UMP biosynthesis via salvage pathway in Aquirufa rosea

Class: Pyrimidine metabolism. Proteins placed by automatic annotation (unreviewed entries).

Other members. Genes: ESB04_03400 (A0A4Q1C0S0)
